Pentose phosphate pathway - Dickeya chrysanthemi
KEGG pathway dze00030
Organism: Dickeya chrysanthemi (Prokaryotes > Bacteria > Enterobacteria > Dickeya)
Projected from a reference pathway through KEGG orthologs, so not all of it need apply to this organism.
Class: Metabolism > Carbohydrate metabolism

The pentose phosphate pathway is a process of glucose turnover that produces NADPH as reducing equivalents and pentoses as essential parts of nucleotides. There are two different phases in the pathway. One is irreversible oxidative phase in which glucose-6P is converted to ribulose-5P by oxidative decarboxylation, and NADPH is generated. The other is reversible non-oxidative phase in which phosphorylated sugars are interconverted to generate xylulose-5P, ribulose-5P, and ribose-5P. Phosphoribosyl pyrophosphate (PRPP) formed from ribose-5P is an activated compound used in the biosynthesis of histidine and purine/pyrimidine nucleotides. This pathway map also shows the Entner-Doudoroff pathway where 6-P-gluconate is dehydrated and then cleaved into pyruvate and glyceraldehyde-3P.

Pentose phosphate pathway (Pentose phosphate cycle) (module M00004, complete in this genome)
(1) beta-D-Glucose 6-phosphate => D-Glucono-1,5-lactone 6-phosphate. beta-D-Glucose 6-phosphate + NADP+ <=> D-Glucono-1,5-lactone 6-phosphate + NADPH + H+ (R02736, EC 1.1.1.363, 1.1.1.49). Catalysed by glucose-6-phosphate 1-dehydrogenase: Dd1591_2244. Alternatively: beta-D-Glucose 6-phosphate + NAD+ <=> D-Glucono-1,5-lactone 6-phosphate + NADH + H+ (R10907, EC 1.1.1.363). Catalysed by glucose-6-phosphate 1-dehydrogenase: Dd1591_2244.
(2) D-Glucono-1,5-lactone 6-phosphate => 6-Phospho-D-gluconate. D-Glucono-1,5-lactone 6-phosphate + H2O <=> 6-Phospho-D-gluconate (R02035, EC 3.1.1.31). Catalysed by 6-phosphogluconolactonase: Dd1591_2830, Dd1591_2878.
(3) 6-Phospho-D-gluconate => D-Ribulose 5-phosphate. 6-Phospho-D-gluconate + NADP+ <=> D-Ribulose 5-phosphate + CO2 + NADPH + H+ (R01528, EC 1.1.1.44). Catalysed by 6-phosphogluconate dehydrogenase: Dd1591_2847. Alternatively: 6-Phospho-D-gluconate + NAD+ <=> D-Ribulose 5-phosphate + CO2 + NADH + H+ (R10221, EC 1.1.1.343). Catalysed by 6-phosphogluconate dehydrogenase: Dd1591_2847.
(4) D-Ribulose 5-phosphate <=> D-Xylulose 5-phosphate (R01529, EC 5.1.3.1). Catalysed by ribulose-phosphate 3-epimerase: Dd1591_0264.
(5) From the product of step 3: D-Ribulose 5-phosphate <=> D-Ribose 5-phosphate. D-Ribose 5-phosphate <=> D-Ribulose 5-phosphate (R01056, EC 5.3.1.6). Catalysed by ribose 5-phosphate isomerase A: Dd1591_0519.
(6) D-Ribose 5-phosphate + D-Xylulose 5-phosphate <=> Sedoheptulose 7-phosphate + D-Glyceraldehyde 3-phosphate. Sedoheptulose 7-phosphate + D-Glyceraldehyde 3-phosphate <=> D-Ribose 5-phosphate + D-Xylulose 5-phosphate (R01641, EC 2.2.1.1). Catalysed by transketolase: Dd1591_0510, Dd1591_3642, Dd1591_3643.
(7) Sedoheptulose 7-phosphate + D-Glyceraldehyde 3-phosphate <=> D-Erythrose 4-phosphate + D-Fructose 6-phosphate (R08575, EC 2.2.1.2). Catalysed by transaldolase: Dd1591_0537.
(8) D-Erythrose 4-phosphate + D-Xylulose 5-phosphate <=> D-Fructose 6-phosphate + D-Glyceraldehyde 3-phosphate. D-Fructose 6-phosphate + D-Glyceraldehyde 3-phosphate <=> D-Erythrose 4-phosphate + D-Xylulose 5-phosphate (R01067, EC 2.2.1.1). Catalysed by transketolase: Dd1591_0510, Dd1591_3642, Dd1591_3643.
(9) D-Fructose 6-phosphate <=> alpha-D-Glucose 6-phosphate. alpha-D-Glucose 6-phosphate <=> D-Fructose 6-phosphate (R13199, EC 5.3.1.9). Catalysed by glucose-6-phosphate isomerase: Dd1591_0373.
(10) alpha-D-Glucose 6-phosphate <=> beta-D-Glucose 6-phosphate (R02739, EC 5.3.1.9). Catalysed by glucose-6-phosphate isomerase: Dd1591_0373.

Formaldehyde assimilation, ribulose monophosphate pathway (module M00345, partly present)
(1) D-Ribulose 5-phosphate + Formaldehyde <=> D-arabino-Hex-3-ulose 6-phosphate. Reaction R05338. No gene is listed for this step.
(2) D-arabino-Hex-3-ulose 6-phosphate <=> D-Fructose 6-phosphate. Reaction R05339. No gene is listed for this step.
(3) D-Fructose 6-phosphate => D-Fructose 1,6-bisphosphate. ATP + D-Fructose 6-phosphate <=> ADP + D-Fructose 1,6-bisphosphate (R00756, EC 2.7.1.11). Catalysed by 6-phosphofructokinase 1: Dd1591_4019.
(4) D-Fructose 1,6-bisphosphate <=> D-Glyceraldehyde 3-phosphate. D-Fructose 1,6-bisphosphate <=> Glycerone phosphate + D-Glyceraldehyde 3-phosphate (R01068, EC 4.1.2.13). Catalysed by fructose-bisphosphate aldolase, class II: Dd1591_0514.

Further reactions
  2-Dehydro-3-deoxy-6-phospho-D-gluconate <=> D-Glyceraldehyde 3-phosphate + Pyruvate (R05605, EC 4.1.2.14). Catalysed by 2-dehydro-3-deoxyphosphogluconate aldolase / (4S)-4-hydroxy-2-oxoglutarate aldolase: Dd1591_2243.
  D-Ribose 5-phosphate <=> 5-Phospho-alpha-D-ribose 1-diphosphate. ATP + D-Ribose 5-phosphate <=> AMP + 5-Phospho-alpha-D-ribose 1-diphosphate (R01049, EC 2.7.6.1). Catalysed by ribose-phosphate pyrophosphokinase: Dd1591_2068.
  2-Dehydro-3-deoxy-D-gluconate => 2-Dehydro-3-deoxy-6-phospho-D-gluconate. ATP + 2-Dehydro-3-deoxy-D-gluconate <=> ADP + 2-Dehydro-3-deoxy-6-phospho-D-gluconate (R01541, EC 2.7.1.45). Catalysed by 2-dehydro-3-deoxygluconokinase: Dd1591_4075.
  D-Fructose 1,6-bisphosphate => D-Fructose 6-phosphate. D-Fructose 1,6-bisphosphate + H2O <=> D-Fructose 6-phosphate + Orthophosphate (R00762, EC 3.1.3.11). Catalysed by fructose-1,6-bisphosphatase II: Dd1591_0107; fructose-1,6-bisphosphatase I: Dd1591_0499.
  alpha-D-Glucose 6-phosphate <=> beta-D-Fructose 6-phosphate (R02740, EC 5.3.1.9). Catalysed by glucose-6-phosphate isomerase: Dd1591_0373.
  D-Gluconic acid => 6-Phospho-D-gluconate. ATP + D-Gluconic acid <=> ADP + 6-Phospho-D-gluconate (R01737, EC 2.7.1.12). Catalysed by gluconokinase: Dd1591_0216.
  D-Gluconic acid <=> 2-Keto-D-gluconic acid. D-Gluconic acid + NADP+ <=> 2-Keto-D-gluconic acid + NADPH + H+ (R01739, EC 1.1.1.215). Catalysed by glyoxylate/hydroxypyruvate/2-ketogluconate reductase: Dd1591_0038.
  D-Ribose <=> D-Ribose 5-phosphate. ATP + D-Ribose <=> ADP + D-Ribose 5-phosphate (R01051, EC 2.7.1.15). Catalysed by ribokinase: Dd1591_4171.
  alpha-D-Ribose 1-phosphate <=> D-Ribose 5-phosphate (R01057, EC 5.4.2.2, 5.4.2.7). Catalysed by phosphoglucomutase: Dd1591_2933; phosphopentomutase: Dd1591_3450.
  2-Deoxy-D-ribose 1-phosphate <=> 2-Deoxy-D-ribose 5-phosphate (R02749, EC 5.4.2.7). Catalysed by phosphopentomutase: Dd1591_3450.
  2-Deoxy-D-ribose 5-phosphate <=> D-Glyceraldehyde 3-phosphate. 2-Deoxy-D-ribose 5-phosphate <=> D-Glyceraldehyde 3-phosphate + Acetaldehyde (R01066, EC 4.1.2.4). Catalysed by deoxyribose-phosphate aldolase: Dd1591_3452.
  Deoxyribose <=> 2-Deoxy-D-ribose 5-phosphate. 2-Deoxy-D-ribose 5-phosphate + ADP <=> Deoxyribose + ATP (R02750, EC 2.7.1.15). Catalysed by ribokinase: Dd1591_4171.
  D-Ribose 1,5-bisphosphate => 5-Phospho-alpha-D-ribose 1-diphosphate. D-Ribose 1,5-bisphosphate + ATP <=> 5-Phospho-alpha-D-ribose 1-diphosphate + ADP (R06836, EC 2.7.4.23). Catalysed by ribose 1,5-bisphosphokinase: Dd1591_2687.

Compounds on the reference map, across all species
Pyruvate; D-Glucose; D-Fructose 6-phosphate; D-Ribose 5-phosphate; D-Glyceraldehyde 3-phosphate; 5-Phospho-alpha-D-ribose 1-diphosphate; D-Ribose; 3-Phospho-D-glycerate; D-Glucono-1,5-lactone; D-Ribulose 5-phosphate; 2-Dehydro-3-deoxy-D-gluconate; beta-D-Glucose; D-Xylulose 5-phosphate; D-Gluconic acid; D-Glycerate; D-Erythrose 4-phosphate; 6-Phospho-D-gluconate; D-Fructose 1,6-bisphosphate; D-Glyceraldehyde; alpha-D-Ribose 1-phosphate; 2-Phospho-D-glycerate; alpha-D-Glucose 6-phosphate; 2-Deoxy-D-ribose 1-phosphate; 2-Deoxy-D-ribose 5-phosphate; D-Ribose 1,5-bisphosphate; beta-D-Glucose 6-phosphate; D-Ribulose 1,5-bisphosphate; 6-Phospho-2-dehydro-D-gluconate; D-Glucono-1,5-lactone 6-phosphate; Deoxyribose; Sedoheptulose; 2-Amino-2-deoxy-D-gluconate; 2-Dehydro-3-deoxy-6-phospho-D-gluconate; Sedoheptulose 7-phosphate; D-arabino-Hex-3-ulose 6-phosphate; 2-Keto-D-gluconic acid; D-Glucosaminate-6-phosphate

Modules complete in this genome
  Glucuronate degradation, glucuronate => pyruvate + glyceraldehyde-3P (M00061)
  Pentose phosphate pathway (Pentose phosphate cycle) (M00004)
  PRPP biosynthesis, ribose-5P => PRPP (M00005)
  Pentose phosphate pathway, oxidative phase, glucose-6P => ribulose-5P (M00006)
  Pentose phosphate pathway, non-oxidative phase, fructose-6P => ribose-5P (M00007)
  Galacturonate degradation, bacteria, galacturonate => pyruvate + glyceraldehyde-3P (M00631)

Related pathways
  Glycolysis / Gluconeogenesis; Pentose and glucuronate interconversions; Galactose metabolism; Purine metabolism; Pyrimidine metabolism; Histidine metabolism; Glyoxylate and dicarboxylate metabolism; Vitamin B6 metabolism
